Pentose phosphate pathway in Sphingobium yanoikuyae ATCC 51230
Subsystem of EMBL GEMs Sphingobium yanoikuyae ATCC 51230, a genome-scale metabolic model of Sphingobium yanoikuyae ATCC 51230. It holds 13 reactions and 15 genes.
The model file names no subsystems; reactions are grouped by the subsystem or pathway that their identifiers have in BiGG, VMH, KEGG or MetaCyc, so a group may be only a fragment of its pathway.

1. Sedoheptulose 1,7-bisphosphate D-glyceraldehyde-3-phosphate-lyase, EC 4.1.2.13
   Sedoheptulose 1,7-bisphosphate ⇌ Dihydroxyacetone phosphate + D-Erythrose 4-phosphate  (cytosol)
   Genes: WP_004211718.1

2. Transaldolase, EC 2.2.1.2
   Glyceraldehyde 3-phosphate + Sedoheptulose 7-phosphate ⇌ D-Erythrose 4-phosphate + D-Fructose 6-phosphate  (cytosol)
   Genes: WP_004210778.1

3. Transketolase, EC 2.2.1.1
   D-Erythrose 4-phosphate + D-Xylulose 5-phosphate ⇌ D-Fructose 6-phosphate + Glyceraldehyde 3-phosphate  (cytosol)
   Genes: WP_004211709.1 or (WP_004209009.1 and WP_086012836.1)

4. Transketolase, EC 2.2.1.1
   Alpha-D-Ribose 5-phosphate + D-Xylulose 5-phosphate ⇌ Glyceraldehyde 3-phosphate + Sedoheptulose 7-phosphate  (cytosol)
   Genes: WP_004211709.1 or (WP_004209009.1 and WP_086012836.1)

5. Glucose 6-phosphate dehydrogenase, EC 1.1.1.49
   D-Glucose 6-phosphate + NADP+ ⇌ 6-phospho-D-glucono-1,5-lactone + H+ + NADPH  (cytosol)
   Genes: WP_004212033.1 or WP_004212667.1

6. 6-phosphogluconolactonase, EC 3.1.1.31
   6-phospho-D-glucono-1,5-lactone + H2O → 6-Phospho-D-gluconate + H+  (cytosol)
   Genes: WP_004212045.1

7. 6-phosphogluconate dehydratase, EC 4.2.1.12
   6-Phospho-D-gluconate → 2-Dehydro-3-deoxy-D-gluconate 6-phosphate + H2O  (cytosol)
   Genes: WP_004212032.1

8. 2-dehydro-3-deoxy-phosphogluconate aldolase, EC 4.1.2.55
   2-Dehydro-3-deoxy-D-gluconate 6-phosphate → Glyceraldehyde 3-phosphate + Pyruvate  (cytosol)
   Genes: WP_004212030.1

9. Phosphogluconate dehydrogenase, EC 1.1.1.44
   6-Phospho-D-gluconate + NADP+ → CO2 + NADPH + D-Ribulose 5-phosphate  (cytosol)
   Genes: WP_004212668.1

10. Ribulose 5-phosphate 3-epimerase, EC 5.1.3.1
   D-Ribulose 5-phosphate ⇌ D-Xylulose 5-phosphate  (cytosol)
   Genes: WP_004208872.1

11. Ribose-5-phosphate isomerase, EC 5.3.1.6
   Alpha-D-Ribose 5-phosphate ⇌ D-Ribulose 5-phosphate  (cytosol)
   Genes: WP_004211989.1

12. Glucose 6 phosphate isomerase, EC 5.3.1.9
   D-Glucose 6-phosphate ⇌ Beta D glucose 6 phosphate  (cytosol)
   Genes: WP_004207241.1 or WP_004212669.1

13. Beta-D-Glucose-6-phosphate NADP+ 1-oxoreductase, EC 1.1.1.49
   NADP+ + Beta D glucose 6 phosphate → 6-phospho-D-glucono-1,5-lactone + H+ + NADPH  (cytosol)
   Genes: WP_004212033.1 or WP_004212667.1